Organism: Parahaemophilus pittmaniae. Proteins placed by automatic annotation (unreviewed entries).

Sub-pathway: dinitrogen from nitrate
Step 2 of 4: nitrite reductase (NO-forming) (EC 1.7.2.1). Genes: aniA (NCTC13335_02061, A0A377J2P9)
  nitric oxide + Fe(III)-[cytochrome c] + H2O = Fe(II)-[cytochrome c] + nitrite + 2 H(+) [RHEA:15233]

Pathway: nitrate reduction (denitrification) (nitrogen metabolism) in Parahaemophilus pittmaniae.
